A KEGG organism pathway
Organism: Mesoplasma lactucae (Prokaryotes > Bacteria > Mycoplasmatota > Mesoplasma)
Projected from a reference pathway through KEGG orthologs, so not all of it need apply to this organism.

## Genes
- CP520_02885: DNA-directed RNA polymerase subunit beta [K03043; EC 2.7.7.6]
- rpoC (CP520_02880): DNA-directed RNA polymerase subunit beta' [K03046; EC 2.7.7.6]
- CP520_00240: DNA-directed RNA polymerase subunit alpha [K03040; EC 2.7.7.6]
- rpoE (CP520_03325): DNA-directed RNA polymerase subunit delta [K03048]

The pathway described above: RNA polymerase - Mesoplasma lactucae
KEGG pathway mlac03020
Class: Genetic Information Processing > Transcription
